Organism: Canis lupus familiaris
Source: Rat Genome Database Pathway Ontology annotations
Evidence codes: ISO sequence orthology

Genes annotated directly (14):
- ALDH1L1 (aldehyde dehydrogenase 1 family member L1): ISO from SMPDB; ISO PMID:14729668
- DHFR (dihydrofolate reductase): ISO from SMPDB; ISO PMID:11502523
- DMGDH (dimethylglycine dehydrogenase): ISO PMID:15358367
- FOLH1B (folate hydrolase 1B): ISO PMID:9816319
- LOC476816 (folate receptor beta): ISO PMID:8445646
- LOC487740: ISO PMID:12450384
- MTHFD2 (methylenetetrahydrofolate dehydrogenase (NADP+ dependent) 2, methenyltetrahydrofolate cyclohydrolase): ISO from SMPDB; ISO PMID:9454603
- MTHFR (methylenetetrahydrofolate reductase): ISO from SMPDB; ISO PMID:11933257
- MTR (5-methyltetrahydrofolate-homocysteine methyltransferase): ISO PMID:15845641
- MTRR (5-methyltetrahydrofolate-homocysteine methyltransferase reductase): ISO PMID:15979034
- SHMT1 (serine hydroxymethyltransferase 1): ISO PMID:15671219
- SHMT2 (serine hydroxymethyltransferase 2): ISO PMID:15671219
- SLC19A1 (solute carrier family 19 member 1): ISO PMID:11600421
- TYMS (thymidylate synthetase): ISO PMID:9894005

Genes annotated directly: ISO from SMPDB (8):
SLC46A1, GGH, FTCD, MTHFS, FPGS, MTHFD1, MTFMT, MTHFD1L

Further genes annotated to more specific terms (10):
- SARDH (sarcosine dehydrogenase)
- GNMT (glycine N-methyltransferase)
- SLC25A32 (solute carrier family 25 member 32)
- AMT (aminomethyltransferase)
- MTHFD2L (methylenetetrahydrofolate dehydrogenase (NADP+ dependent) 2 like)
- DLD (dihydrolipoamide dehydrogenase)
- ATIC (5-aminoimidazole-4-carboxamide ribonucleotide formyltransferase/IMP cyclohydrolase)
- GCSH (glycine cleavage system protein H)
- GLDC (glycine decarboxylase)
- LOC609612 (folate receptor alpha)

Pathway: folate metabolic pathway
Folate metabolism represents the various aspects of the folate cycle and the folate-mediated transfer reactions essential for several biosynthetic pathways. The folate cycle and the folate-mediated one-carbon pathways are part of folate metabolism. Folate compounds are water-soluble forms of vitamin B9.
Identifier: PW:0000140
Parent terms: is a metabolic pathway of cofactors, vitamins, nutrients; part of S-adenosylmethionine homeostasis pathway
Child terms with annotated genes: folate mediated one-carbon metabolic pathway (15); altered folate metabolic pathway (8); folate cycle metabolic pathway (25)
